Ppp1cb
Organism: Rattus norvegicus (translated from human by orthology)
Identifier: P62142
Protein name: Serine/threonine-protein phosphatase PP1-beta catalytic subunit

Regulation collected from pathway and interaction resources:
Ptk2 acts on Ppp1cb [BioGRID, HPRD, PhosphoPoint, SPIKE; PMID 11513739, 16189514]
Ripk3 acts on Ppp1cb [PhosphoPoint, SPIKE; PMID 14743216, 17145710]
Ppp1r14a (Protein phosphatase 1 regulatory subunit 14A) inhibits Ppp1cb [SIGNOR; PMID 12144526]
Ppp1r14bl1 inhibits Ppp1cb [SIGNOR; PMID 12144526]
Ppp1r1b (Protein phosphatase 1 regulatory subunit 1B) inhibits Ppp1cb [SIGNOR; PMID 10604473]
Signalling regulators without a cited paper, each acts on Ppp1cb: A0A8I5ZXM5 [PhosphoPoint]
Signalling regulators without a cited paper, each inhibits Ppp1cb: Rock1, Rock2 [Wang]
A0A0G2JSI8 regulates transcription of Ppp1cb [HTRIdb; PMID 20610535]
Binding partners, no direction known: A0A0G2JWS4 [HINT, IntAct, SPIKE; PMID 17353931, 26496610, 27880917, 28330616, 33961781, 17145710]; A0A0G2K1S7 [HINT, HuRI, IntAct; PMID 33961781, 32296183]; A0A8I6A2T7 [HINT, HuRI, IntAct; PMID 28330616, 21516116, 25416956, 32296183]; A0A8I6AJ02 [Lit-BM-17, SPIKE; PMID 17274640, 17145710]; A0A8I6G7A0 [HINT, HuRI, IntAct; PMID 28330616, 25416956, 32296183]; A6ICC9 [BioGRID, HINT, HPRD, SPIKE; PMID 9570949, 26496610, 26871637, 27880917, 28330616, 33961781, 16189514]; A6JYW0 [HPRD, SPIKE; PMID 15231748, 16189514]; A6K8Z0 [Lit-BM-17, SPIKE; PMID 17274640, 17145710]; A6KCK1 [HuRI, IntAct; PMID 25416956, 32296183]; Ccnd1 [Lit-BM-17, SPIKE; PMID 17274640, 17145710]; Ccnd3 [Lit-BM-17, SPIKE; PMID 17274640, 17145710]; Cdkn2b [Lit-BM-17, SPIKE; PMID 17274640, 17145710]; Max [Lit-BM-17, SPIKE; PMID 17274640, 17145710]; Ppp1r12a [HINT, IntAct, SPIKE, Wang; PMID 15164081, 17353931, 26496610, 28330616, 29262732, 17145710]; Ppp1r12c [HINT, HPRD, SPIKE; PMID 27880917, 28330616, 11399775, 16189514]; Ppp1r13b [HINT, LMPID; PMID 24366813, 27880917, 28330616, 33961781, 23088536]; Ppp1r13l [HINT, IntAct, LMPID; PMID 21998301, 26496610, 27880917, 28330616, 33961781, 23088536]; Ppp1r16b [HINT, IntAct; PMID 28330616, 33961781, 27107012]; Ppp1r2 [HINT, HuRI, IntAct, SPIKE; PMID 17353931, 27880917, 28330616, 25416956, 32296183, 17145710]; Ppp1r7 [HINT, HuRI, IntAct, Lit-BM-17, SPIKE; PMID 17353931, 26496610, 27880917, 28330616, 23414517, 32296183, 27173435, 17145710]; Sh2d4a [HINT, HuRI, IntAct, SPIKE; PMID 17353931, 26496610, 27880917, 28330616, 33961781, 25416956, 27107012, 32296183, 17145710]; Tp53bp2 [HINT, HuRI, LMPID; PMID 24366813, 27880917, 28330616, 23088536]